One subsystem of Vibrio_splendidus_S43_bc38_testmultiplegenomes (TheMEMOLab/SalmonMicrobialGenomeAtlas_SMGA), a genome-scale metabolic model of Vibrio splendidus: 152 reactions and 29 genes (part 2 of 2).

84. isohexadecanoyl-CDPdiacylglycerolsn-glycerol-3-phosphate 3-phosphatidyltransferase
   CDP-1,2-diisohexadecanoylglycerol (14-methyl-pentadecanoyl, iso-C16) + Glycerol 3-phosphate => CMP + H+ + Phosphatidylglycerophosphate (14-methylpentadecanoyl, iso-C16)  (cytosol)
   Genes: Vibrio_splendidus_S43_bc38__testmultiplegenomes.RAST.CDS.1219

85. isohexadecanoyl-Phosphatidylglycerophosphate phosphohydrolase
   H2O + Phosphatidylglycerophosphate (14-methylpentadecanoyl, iso-C16) => Phosphatidylglycerol (14-methylpentadecanoyl, iso-C16) + phosphate  (cytosol)
   Genes: Vibrio_splendidus_S43_bc38__testmultiplegenomes.RAST.CDS.667 or Vibrio_splendidus_S43_bc38__testmultiplegenomes.RAST.CDS.3988

86. isoheptadecanoyl-CDPdiacylglycerolsn-glycerol-3-phosphate 3-phosphatidyltransferase
   CDP-1,2-diisoheptadecanoylglycerol (15-methyl-hexadecanoyl, iso-C17) + Glycerol 3-phosphate => CMP + H+ + Phosphatidylglycerophosphate (15-methyl-hexadecanoyl, iso-C17)  (cytosol)
   Genes: Vibrio_splendidus_S43_bc38__testmultiplegenomes.RAST.CDS.1219

87. isoheptadecanoyl-Phosphatidylglycerophosphate phosphohydrolase
   H2O + Phosphatidylglycerophosphate (15-methyl-hexadecanoyl, iso-C17) => Phosphatidylglycerol (15-methyl-hexadecanoyl, iso-C17) + phosphate  (cytosol)
   Genes: Vibrio_splendidus_S43_bc38__testmultiplegenomes.RAST.CDS.667 or Vibrio_splendidus_S43_bc38__testmultiplegenomes.RAST.CDS.3988

88. Lysophospholipase L1 (2-acylglycerophosphotidate, n-C18:0)
   1-octadecanoyl-sn-glycerol 3-phosphate + H2O => Glycerol 3-phosphate + H+ + octadecanoate (n-C18:0)  (cytosol)
   Genes: (Vibrio_splendidus_S43_bc38__testmultiplegenomes.RAST.CDS.3894 or Vibrio_splendidus_S43_bc38__testmultiplegenomes.RAST.CDS.1848) or Vibrio_splendidus_S43_bc38__testmultiplegenomes.RAST.CDS.82

89. Phosphatidylserine syntase (n-C18:0), EC 2.7.8.8
   CDP-1,2-dioctadecanoylglycerol + L-serine => CMP + H+ + phosphatidylserine (dioctadecanoyl, n-C18:0)  (cytosol)
   Genes: Vibrio_splendidus_S43_bc38__testmultiplegenomes.RAST.CDS.125

90. Phosphatidylserine decarboxylase (n-C18:0), EC 4.1.1.65
   H+ + phosphatidylserine (dioctadecanoyl, n-C18:0) => CO2 + phosphatidylethanolamine (dioctadecanoyl, n-C18:0)  (cytosol)
   Genes: Vibrio_splendidus_S43_bc38__testmultiplegenomes.RAST.CDS.3005

91. diacylglycerol kinase (n-C18:1)
   1,2-Diacyl-sn-glycerol (dioctadec-11-enoyl, n-C18:1) + ATP => ADP + H+ + 1,2-dioctadec-11-enoyl-sn-glycerol 3-phosphate  (cytosol)
   Genes: Vibrio_splendidus_S43_bc38__testmultiplegenomes.RAST.CDS.108

92. Glycerophosphodiester Phosphodiesterase (Glycerophosphocholine), EC 3.1.4.2, 3.1.4.46
   sn-Glycero-3-phosphocholine + H2O => Choline + Glycerol 3-phosphate + H+  (cytosol)
   Genes: Vibrio_splendidus_S43_bc38__testmultiplegenomes.RAST.CDS.4012 or Vibrio_splendidus_S43_bc38__testmultiplegenomes.RAST.CDS.3963

93. Glycerophosphodiester phosphodiesterase (Glycerophosphoserine), EC 3.1.4.46
   Glycerophosphoserine + H2O => Glycerol 3-phosphate + H+ + L-serine  (cytosol)
   Genes: Vibrio_splendidus_S43_bc38__testmultiplegenomes.RAST.CDS.4012 or Vibrio_splendidus_S43_bc38__testmultiplegenomes.RAST.CDS.3963

94. anteisopentadecanoyl-CDPdiacylglycerol-serine O-phosphatidyltransferase
   CDP-1,2-dianteisopentadecanoylglycerol (12-methyl-tetradecanoyl, anteiso-C15) + L-serine => CMP + H+ + Phosphatidylserine (12-methyl-tetradecanoyl, anteiso-C15)  (cytosol)
   Genes: Vibrio_splendidus_S43_bc38__testmultiplegenomes.RAST.CDS.125

95. anteisopentadecanoyl-phosphatidylserine decarboxylase
   H+ + Phosphatidylserine (12-methyl-tetradecanoyl, anteiso-C15) => CO2 + Phosphatidylethanolamine (12-methyl-tetradecanoyl, anteiso-C15)  (cytosol)
   Genes: Vibrio_splendidus_S43_bc38__testmultiplegenomes.RAST.CDS.3005

96. anteisoheptadecanoyl-CDPdiacylglycerol-serine O-phosphatidyltransferase
   CDP-1,2-dianteisoheptadecanoylglycerol (14-methyl-hexadecanoyl, anteiso-C17) + L-serine => CMP + H+ + Phosphatidylserine (14-methyl-hexadecanoyl, anteiso-C17)  (cytosol)
   Genes: Vibrio_splendidus_S43_bc38__testmultiplegenomes.RAST.CDS.125

97. anteisoheptadecanoyl-phosphatidylserine decarboxylase
   H+ + Phosphatidylserine (14-methyl-hexadecanoyl, anteiso-C17) => CO2 + Phosphatidylethanolamine (14-methyl-hexadecanoyl, anteiso-C17)  (cytosol)
   Genes: Vibrio_splendidus_S43_bc38__testmultiplegenomes.RAST.CDS.3005

98. isotetradecanoyl-CDPdiacylglycerol-serine O-phosphatidyltransferase
   CDP-1,2-diisotetradecanoylglycerol (12-methyl-tridecanoyl, iso-C14) + L-serine => CMP + H+ + Phosphatidylserine (12-methyl-tridecanoyl, iso-C14)  (cytosol)
   Genes: Vibrio_splendidus_S43_bc38__testmultiplegenomes.RAST.CDS.125

99. isotetradecanoyl-phosphatidylserine decarboxylase
   H+ + Phosphatidylserine (12-methyl-tridecanoyl, iso-C14) => CO2 + Phosphatidylethanolamine (12-methyl-tridecanoyl, iso-C14)  (cytosol)
   Genes: Vibrio_splendidus_S43_bc38__testmultiplegenomes.RAST.CDS.3005

100. isopentadecanoyl-CDPdiacylglycerol-serine O-phosphatidyltransferase
   CDP-1,2-diisopentadecanoylglycerol (13-methyl-tetradecanoyl, iso-C15) + L-serine => CMP + H+ + Phosphatidylserine (13-methyl-tetradecanoyl, iso-C15)  (cytosol)
   Genes: Vibrio_splendidus_S43_bc38__testmultiplegenomes.RAST.CDS.125

101. isopentadecanoyl-phosphatidylserine decarboxylase
   H+ + Phosphatidylserine (13-methyl-tetradecanoyl, iso-C15) => CO2 + Phosphatidylethanolamine (13-methyl-tetradecanoyl, iso-C15)  (cytosol)
   Genes: Vibrio_splendidus_S43_bc38__testmultiplegenomes.RAST.CDS.3005

102. isohexadecanoyl-CDPdiacylglycerol-serine O-phosphatidyltransferase
   CDP-1,2-diisohexadecanoylglycerol (14-methyl-pentadecanoyl, iso-C16) + L-serine => CMP + H+ + Phosphatidylserine (14-methyl-pentadecanoyl, iso-C16)  (cytosol)
   Genes: Vibrio_splendidus_S43_bc38__testmultiplegenomes.RAST.CDS.125

103. isohexadecanoyl-phosphatidylserine decarboxylase
   H+ + Phosphatidylserine (14-methyl-pentadecanoyl, iso-C16) => CO2 + Phosphatidylethanolamine (14-methyl-pentadecanoyl, iso-C16)  (cytosol)
   Genes: Vibrio_splendidus_S43_bc38__testmultiplegenomes.RAST.CDS.3005

104. isoheptadecanoyl-CDPdiacylglycerol-serine O-phosphatidyltransferase
   CDP-1,2-diisoheptadecanoylglycerol (15-methyl-hexadecanoyl, iso-C17) + L-serine => CMP + H+ + Phosphatidylserine (15-methyl-hexadecanoyl, iso-C17)  (cytosol)
   Genes: Vibrio_splendidus_S43_bc38__testmultiplegenomes.RAST.CDS.125

105. isoheptadecanoyl-phosphatidylserine decarboxylase
   H+ + Phosphatidylserine (15-methyl-hexadecanoyl, iso-C17) => CO2 + Phosphatidylethanolamine (15-methyl-hexadecanoyl, iso-C17)  (cytosol)
   Genes: Vibrio_splendidus_S43_bc38__testmultiplegenomes.RAST.CDS.3005

106. anteisoheptadecanoyl-Diacylglycerol kinase
   1,2-Dianteisoheptadecanoyl-sn-glycerol + ATP => ADP + H+ + 1,2-dianteisoheptadecanoyl-sn-glycerol 3-phosphate (14-methyl-hexadecanoyl, anteiso-C17)  (cytosol)
   Genes: Vibrio_splendidus_S43_bc38__testmultiplegenomes.RAST.CDS.108

107. anteisoheptadecanoyl-phosphatidate cytidylyltransferase
   CTP + H+ + 1,2-dianteisoheptadecanoyl-sn-glycerol 3-phosphate (14-methyl-hexadecanoyl, anteiso-C17) => CDP-1,2-dianteisoheptadecanoylglycerol (14-methyl-hexadecanoyl, anteiso-C17) + Diphosphate  (cytosol)
   Genes: Vibrio_splendidus_S43_bc38__testmultiplegenomes.RAST.CDS.731

108. anteisopentadecanoyl-Diacylglycerol kinase
   1,2-Dianteisopentadecanoyl-sn-glycerol + ATP => ADP + H+ + 1,2-dianteisopentadecanoyl-sn-glycerol 3-phosphate (12-methyl-tetradecanoyl, anteiso-C15)  (cytosol)
   Genes: Vibrio_splendidus_S43_bc38__testmultiplegenomes.RAST.CDS.108

109. anteisopentadecanoyl-phosphatidate cytidylyltransferase
   CTP + H+ + 1,2-dianteisopentadecanoyl-sn-glycerol 3-phosphate (12-methyl-tetradecanoyl, anteiso-C15) => CDP-1,2-dianteisopentadecanoylglycerol (12-methyl-tetradecanoyl, anteiso-C15) + Diphosphate  (cytosol)
   Genes: Vibrio_splendidus_S43_bc38__testmultiplegenomes.RAST.CDS.731

110. isoheptadecanoyl-Diacylglycerol kinase
   1,2-Diisoheptadecanoyl-sn-glycerol + ATP => ADP + H+ + 1,2-diisoheptadecanoyl-sn-glycerol 3-phosphate (15-methyl-hexadecanoyl, iso-C17)  (cytosol)
   Genes: Vibrio_splendidus_S43_bc38__testmultiplegenomes.RAST.CDS.108

111. isoheptadecanoyl-phosphatidate cytidylyltransferase
   CTP + H+ + 1,2-diisoheptadecanoyl-sn-glycerol 3-phosphate (15-methyl-hexadecanoyl, iso-C17) => CDP-1,2-diisoheptadecanoylglycerol (15-methyl-hexadecanoyl, iso-C17) + Diphosphate  (cytosol)
   Genes: Vibrio_splendidus_S43_bc38__testmultiplegenomes.RAST.CDS.731

112. isohexadecanoyl-Diacylglycerol kinase
   1,2-Diisohexadecanoyl-sn-glycerol + ATP => ADP + H+ + 1,2-diisohexadecanoyl-sn-glycerol 3-phosphate (14-methyl-pentadecanoyl, iso-C16)  (cytosol)
   Genes: Vibrio_splendidus_S43_bc38__testmultiplegenomes.RAST.CDS.108

113. isohexadecanoyl-phosphatidate cytidylyltransferase
   CTP + H+ + 1,2-diisohexadecanoyl-sn-glycerol 3-phosphate (14-methyl-pentadecanoyl, iso-C16) => CDP-1,2-diisohexadecanoylglycerol (14-methyl-pentadecanoyl, iso-C16) + Diphosphate  (cytosol)
   Genes: Vibrio_splendidus_S43_bc38__testmultiplegenomes.RAST.CDS.731

114. isopentadecanoyl-Diacylglycerol kinase
   1,2-Diisopentadecanoyl-sn-glycerol + ATP => ADP + H+ + 1,2-diisopentadecanoyl-sn-glycerol 3-phosphate (13-methyl-tetradecanoyl, iso-C15)  (cytosol)
   Genes: Vibrio_splendidus_S43_bc38__testmultiplegenomes.RAST.CDS.108

115. isopentadecanoyl-phosphatidate cytidylyltransferase
   CTP + H+ + 1,2-diisopentadecanoyl-sn-glycerol 3-phosphate (13-methyl-tetradecanoyl, iso-C15) => CDP-1,2-diisopentadecanoylglycerol (13-methyl-tetradecanoyl, iso-C15) + Diphosphate  (cytosol)
   Genes: Vibrio_splendidus_S43_bc38__testmultiplegenomes.RAST.CDS.731

116. isotetradecanoyl-Diacylglycerol kinase
   1,2-Diisotetradecanoyl-sn-glycerol + ATP => ADP + H+ + 1,2-diisotetradecanoyl-sn-glycerol 3-phosphate (12-methyl-tridecanoyl, iso-C14)  (cytosol)
   Genes: Vibrio_splendidus_S43_bc38__testmultiplegenomes.RAST.CDS.108

117. isotetradecanoyl-phosphatidate cytidylyltransferase
   CTP + H+ + 1,2-diisotetradecanoyl-sn-glycerol 3-phosphate (12-methyl-tridecanoyl, iso-C14) => CDP-1,2-diisotetradecanoylglycerol (12-methyl-tridecanoyl, iso-C14) + Diphosphate  (cytosol)
   Genes: Vibrio_splendidus_S43_bc38__testmultiplegenomes.RAST.CDS.731

118. Lysophospholipase L1 (2-acylglycerophosphoethanolamine, n-C12:0)
   1-Acyl-sn-glycero-3-phosphoethanolamine (n-C12:0) + H2O => laurate + sn-Glycero-3-phosphoethanolamine + H+  (cytosol)
   Genes: (Vibrio_splendidus_S43_bc38__testmultiplegenomes.RAST.CDS.1848 or Vibrio_splendidus_S43_bc38__testmultiplegenomes.RAST.CDS.3894) or Vibrio_splendidus_S43_bc38__testmultiplegenomes.RAST.CDS.82

119. Glycerophosphodiester phosphodiesterase (Glycerophosphoethanolamine), EC 3.1.4.2, 3.1.4.46
   sn-Glycero-3-phosphoethanolamine + H2O => Ethanolamine + Glycerol 3-phosphate + H+  (cytosol)
   Genes: Vibrio_splendidus_S43_bc38__testmultiplegenomes.RAST.CDS.3963 or Vibrio_splendidus_S43_bc38__testmultiplegenomes.RAST.CDS.4012

120. Lysophospholipase L1 (2-acylglycerophosphoethanolamine, n-C14:0)
   1-Acyl-sn-glycero-3-phosphoethanolamine (n-C14:0) + H2O => sn-Glycero-3-phosphoethanolamine + H+ + tetradecanoate (n-C14:0)  (cytosol)
   Genes: (Vibrio_splendidus_S43_bc38__testmultiplegenomes.RAST.CDS.3894 or Vibrio_splendidus_S43_bc38__testmultiplegenomes.RAST.CDS.1848) or Vibrio_splendidus_S43_bc38__testmultiplegenomes.RAST.CDS.82

121. Lysophospholipase L1 (2-acylglycerophosphoethanolamine, n-C14:1)
   1-Acyl-sn-glycero-3-phosphoethanolamine (n-C14:1) + H2O => sn-Glycero-3-phosphoethanolamine + H+ + tetradecenoate (n-C14:1)  (cytosol)
   Genes: (Vibrio_splendidus_S43_bc38__testmultiplegenomes.RAST.CDS.3894 or Vibrio_splendidus_S43_bc38__testmultiplegenomes.RAST.CDS.1848) or Vibrio_splendidus_S43_bc38__testmultiplegenomes.RAST.CDS.82

122. Lysophospholipase L1 (2-acylglycerophosphoethanolamine, n-C16:0)
   1-Acyl-sn-glycero-3-phosphoethanolamine (n-C16:0) + H2O => sn-Glycero-3-phosphoethanolamine + H+ + Hexadecanoate (n-C16:0)  (cytosol)
   Genes: (Vibrio_splendidus_S43_bc38__testmultiplegenomes.RAST.CDS.1848 or Vibrio_splendidus_S43_bc38__testmultiplegenomes.RAST.CDS.3894) or Vibrio_splendidus_S43_bc38__testmultiplegenomes.RAST.CDS.82

123. Lysophospholipase L1 (2-acylglycerophosphoethanolamine, n-C16:1)
   1-Acyl-sn-glycero-3-phosphoethanolamine (n-C16:1) + H2O => sn-Glycero-3-phosphoethanolamine + H+ + Hexadecenoate (n-C16:1)  (cytosol)
   Genes: (Vibrio_splendidus_S43_bc38__testmultiplegenomes.RAST.CDS.3894 or Vibrio_splendidus_S43_bc38__testmultiplegenomes.RAST.CDS.1848) or Vibrio_splendidus_S43_bc38__testmultiplegenomes.RAST.CDS.82

124. Lysophospholipase L1 (2-acylglycerophosphoglycerol, n-C12:0)
   1-Acyl-sn-glycero-3-phosphoglycerol (n-C12:0) + H2O => laurate + Glycerophosphoglycerol + H+  (cytosol)
   Genes: (Vibrio_splendidus_S43_bc38__testmultiplegenomes.RAST.CDS.1848 or Vibrio_splendidus_S43_bc38__testmultiplegenomes.RAST.CDS.3894) or Vibrio_splendidus_S43_bc38__testmultiplegenomes.RAST.CDS.82

125. Glycerophosphodiester phosphodiesterase (Glycerophosphoglycerol), EC 3.1.4.46
   Glycerophosphoglycerol + H2O => Glycerol 3-phosphate + Glycerol + H+  (cytosol)
   Genes: Vibrio_splendidus_S43_bc38__testmultiplegenomes.RAST.CDS.3963 or Vibrio_splendidus_S43_bc38__testmultiplegenomes.RAST.CDS.4012

126. Lysophospholipase L1 (2-acylglycerophosphoglycerol, n-C14:0)
   1-Acyl-sn-glycero-3-phosphoglycerol (n-C14:0) + H2O => Glycerophosphoglycerol + H+ + tetradecanoate (n-C14:0)  (cytosol)
   Genes: (Vibrio_splendidus_S43_bc38__testmultiplegenomes.RAST.CDS.3894 or Vibrio_splendidus_S43_bc38__testmultiplegenomes.RAST.CDS.1848) or Vibrio_splendidus_S43_bc38__testmultiplegenomes.RAST.CDS.82

127. Lysophospholipase L1 (2-acylglycerophosphoglycerol, n-C14:1)
   1-Acyl-sn-glycero-3-phosphoglycerol (n-C14:1) + H2O => Glycerophosphoglycerol + H+ + tetradecenoate (n-C14:1)  (cytosol)
   Genes: (Vibrio_splendidus_S43_bc38__testmultiplegenomes.RAST.CDS.1848 or Vibrio_splendidus_S43_bc38__testmultiplegenomes.RAST.CDS.3894) or Vibrio_splendidus_S43_bc38__testmultiplegenomes.RAST.CDS.82

128. Lysophospholipase L1 (2-acylglycerophosphoglycerol, n-C16:0)
   1-Acyl-sn-glycero-3-phosphoglycerol (n-C16:0) + H2O => Glycerophosphoglycerol + H+ + Hexadecanoate (n-C16:0)  (cytosol)
   Genes: (Vibrio_splendidus_S43_bc38__testmultiplegenomes.RAST.CDS.1848 or Vibrio_splendidus_S43_bc38__testmultiplegenomes.RAST.CDS.3894) or Vibrio_splendidus_S43_bc38__testmultiplegenomes.RAST.CDS.82

129. Lysophospholipase L1 (2-acylglycerophosphoglycerol, n-C16:1)
   1-Acyl-sn-glycero-3-phosphoglycerol (n-C16:1) + H2O => Glycerophosphoglycerol + H+ + Hexadecenoate (n-C16:1)  (cytosol)
   Genes: (Vibrio_splendidus_S43_bc38__testmultiplegenomes.RAST.CDS.1848 or Vibrio_splendidus_S43_bc38__testmultiplegenomes.RAST.CDS.3894) or Vibrio_splendidus_S43_bc38__testmultiplegenomes.RAST.CDS.82

130. Lysophospholipase L1 (2-acylglycerophosphoglycerol, n-C18:0)
   1-Acyl-sn-glycero-3-phosphoglycerol (n-C18:0) + H2O => Glycerophosphoglycerol + H+ + octadecanoate (n-C18:0)  (cytosol)
   Genes: (Vibrio_splendidus_S43_bc38__testmultiplegenomes.RAST.CDS.1848 or Vibrio_splendidus_S43_bc38__testmultiplegenomes.RAST.CDS.3894) or Vibrio_splendidus_S43_bc38__testmultiplegenomes.RAST.CDS.82

131. Lysophospholipase L1 (2-acylglycerophosphoglycerol, n-C18:1)
   1-Acyl-sn-glycero-3-phosphoglycerol (n-C18:1) + H2O => Glycerophosphoglycerol + H+ + octadecenoate (n-C18:1)  (cytosol)
   Genes: (Vibrio_splendidus_S43_bc38__testmultiplegenomes.RAST.CDS.1848 or Vibrio_splendidus_S43_bc38__testmultiplegenomes.RAST.CDS.3894) or Vibrio_splendidus_S43_bc38__testmultiplegenomes.RAST.CDS.82

132. Lysophospholipase L2 (2-acylglycerophosphotidate, n-C12:0), EC 3.1.1.5
   2-dodecanoyl-sn-glycerol 3-phosphate + H2O => laurate + Glycerol 3-phosphate + 2 H+  (cytosol)
   Genes: (Vibrio_splendidus_S43_bc38__testmultiplegenomes.RAST.CDS.1848 or Vibrio_splendidus_S43_bc38__testmultiplegenomes.RAST.CDS.3894) or Vibrio_splendidus_S43_bc38__testmultiplegenomes.RAST.CDS.82

133. Lysophospholipase L2 (2-acylglycerophosphotidate, n-C14:0), EC 3.1.1.5
   2-tetradecanoyl-sn-glycerol 3-phosphate + H2O => Glycerol 3-phosphate + 2 H+ + tetradecanoate (n-C14:0)  (cytosol)
   Genes: (Vibrio_splendidus_S43_bc38__testmultiplegenomes.RAST.CDS.1848 or Vibrio_splendidus_S43_bc38__testmultiplegenomes.RAST.CDS.3894) or Vibrio_splendidus_S43_bc38__testmultiplegenomes.RAST.CDS.82

134. Lysophospholipase L2 (2-acylglycerophosphotidate, n-C14:1), EC 3.1.1.5
   2-tetradec-7-enoyl-sn-glycerol 3-phosphate + H2O => Glycerol 3-phosphate + 2 H+ + tetradecenoate (n-C14:1)  (cytosol)
   Genes: (Vibrio_splendidus_S43_bc38__testmultiplegenomes.RAST.CDS.3894 or Vibrio_splendidus_S43_bc38__testmultiplegenomes.RAST.CDS.1848) or Vibrio_splendidus_S43_bc38__testmultiplegenomes.RAST.CDS.82

135. Lysophospholipase L2 (2-acylglycerophosphotidate, n-C16:0), EC 3.1.1.5
   2-hexadecanoyl-sn-glycerol 3-phosphate + H2O => Glycerol 3-phosphate + 2 H+ + Hexadecanoate (n-C16:0)  (cytosol)
   Genes: (Vibrio_splendidus_S43_bc38__testmultiplegenomes.RAST.CDS.3894 or Vibrio_splendidus_S43_bc38__testmultiplegenomes.RAST.CDS.1848) or Vibrio_splendidus_S43_bc38__testmultiplegenomes.RAST.CDS.82

136. Lysophospholipase L2 (2-acylglycerophosphotidate, n-C16:1)
   2-hexadec-9-enoyl-sn-glycerol 3-phosphate + H2O => Glycerol 3-phosphate + 2 H+ + Hexadecenoate (n-C16:1)  (cytosol)
   Genes: (Vibrio_splendidus_S43_bc38__testmultiplegenomes.RAST.CDS.3894 or Vibrio_splendidus_S43_bc38__testmultiplegenomes.RAST.CDS.1848) or Vibrio_splendidus_S43_bc38__testmultiplegenomes.RAST.CDS.82

137. Lysophospholipase L2 (2-acylglycerophosphotidate, n-C18:1)
   2-octadec-11-enoyl-sn-glycerol 3-phosphate + H2O => Glycerol 3-phosphate + 2 H+ + octadecenoate (n-C18:1)  (cytosol)
   Genes: (Vibrio_splendidus_S43_bc38__testmultiplegenomes.RAST.CDS.3894 or Vibrio_splendidus_S43_bc38__testmultiplegenomes.RAST.CDS.1848) or Vibrio_splendidus_S43_bc38__testmultiplegenomes.RAST.CDS.82

138. Lysophospholipase L2 (2-acylglycerophosphoethanolamine, n-C12:0)
   2-Acyl-sn-glycero-3-phosphoethanolamine (n-C12:0) + H2O => laurate + sn-Glycero-3-phosphoethanolamine + H+  (cytosol)
   Genes: (Vibrio_splendidus_S43_bc38__testmultiplegenomes.RAST.CDS.1848 or Vibrio_splendidus_S43_bc38__testmultiplegenomes.RAST.CDS.3894) or Vibrio_splendidus_S43_bc38__testmultiplegenomes.RAST.CDS.82

139. Lysophospholipase L2 (2-acylglycerophosphoethanolamine, n-C14:0)
   2-Acyl-sn-glycero-3-phosphoethanolamine (n-C14:0) + H2O => sn-Glycero-3-phosphoethanolamine + H+ + tetradecanoate (n-C14:0)  (cytosol)
   Genes: (Vibrio_splendidus_S43_bc38__testmultiplegenomes.RAST.CDS.3894 or Vibrio_splendidus_S43_bc38__testmultiplegenomes.RAST.CDS.1848) or Vibrio_splendidus_S43_bc38__testmultiplegenomes.RAST.CDS.82

140. Lysophospholipase L2 (2-acylglycerophosphoethanolamine, n-C14:1)
   2-Acyl-sn-glycero-3-phosphoethanolamine (n-C14:1) + H2O => sn-Glycero-3-phosphoethanolamine + H+ + tetradecenoate (n-C14:1)  (cytosol)
   Genes: (Vibrio_splendidus_S43_bc38__testmultiplegenomes.RAST.CDS.3894 or Vibrio_splendidus_S43_bc38__testmultiplegenomes.RAST.CDS.1848) or Vibrio_splendidus_S43_bc38__testmultiplegenomes.RAST.CDS.82

141. Lysophospholipase L2 (2-acylglycerophosphoethanolamine, n-C16:0), EC 3.1.1.5
   2-Acyl-sn-glycero-3-phosphoethanolamine (n-C16:0) + H2O => sn-Glycero-3-phosphoethanolamine + H+ + Hexadecanoate (n-C16:0)  (cytosol)
   Genes: (Vibrio_splendidus_S43_bc38__testmultiplegenomes.RAST.CDS.1848 or Vibrio_splendidus_S43_bc38__testmultiplegenomes.RAST.CDS.3894) or Vibrio_splendidus_S43_bc38__testmultiplegenomes.RAST.CDS.82

142. Lysophospholipase L2 (2-acylglycerophosphoethanolamine, n-C16:1)
   2-Acyl-sn-glycero-3-phosphoethanolamine (n-C16:1) + H2O => sn-Glycero-3-phosphoethanolamine + H+ + Hexadecenoate (n-C16:1)  (cytosol)
   Genes: (Vibrio_splendidus_S43_bc38__testmultiplegenomes.RAST.CDS.3894 or Vibrio_splendidus_S43_bc38__testmultiplegenomes.RAST.CDS.1848) or Vibrio_splendidus_S43_bc38__testmultiplegenomes.RAST.CDS.82

143. Lysophospholipase L2 (2-acylglycerophosphoethanolamine, n-C18:0), EC 3.1.1.5
   2-Acyl-sn-glycero-3-phosphoethanolamine (n-C18:0) + H2O => sn-Glycero-3-phosphoethanolamine + H+ + octadecanoate (n-C18:0)  (cytosol)
   Genes: (Vibrio_splendidus_S43_bc38__testmultiplegenomes.RAST.CDS.1848 or Vibrio_splendidus_S43_bc38__testmultiplegenomes.RAST.CDS.3894) or Vibrio_splendidus_S43_bc38__testmultiplegenomes.RAST.CDS.82

144. Lysophospholipase L2 (2-acylglycerophosphoethanolamine, n-C18:1)
   2-Acyl-sn-glycero-3-phosphoethanolamine (n-C18:1) + H2O => sn-Glycero-3-phosphoethanolamine + H+ + octadecenoate (n-C18:1)  (cytosol)
   Genes: (Vibrio_splendidus_S43_bc38__testmultiplegenomes.RAST.CDS.3894 or Vibrio_splendidus_S43_bc38__testmultiplegenomes.RAST.CDS.1848) or Vibrio_splendidus_S43_bc38__testmultiplegenomes.RAST.CDS.82

145. Lysophospholipase L2 (2-acylglycerophosphoglycerol, n-C12:0)
   2-Acyl-sn-glycero-3-phosphoglycerol (n-C12:0) + H2O => laurate + Glycerophosphoglycerol + H+  (cytosol)
   Genes: (Vibrio_splendidus_S43_bc38__testmultiplegenomes.RAST.CDS.1848 or Vibrio_splendidus_S43_bc38__testmultiplegenomes.RAST.CDS.3894) or Vibrio_splendidus_S43_bc38__testmultiplegenomes.RAST.CDS.82

146. Lysophospholipase L2 (2-acylglycerophosphoglycerol, n-C14:0)
   2-Acyl-sn-glycero-3-phosphoglycerol (n-C14:0) + H2O => Glycerophosphoglycerol + H+ + tetradecanoate (n-C14:0)  (cytosol)
   Genes: (Vibrio_splendidus_S43_bc38__testmultiplegenomes.RAST.CDS.3894 or Vibrio_splendidus_S43_bc38__testmultiplegenomes.RAST.CDS.1848) or Vibrio_splendidus_S43_bc38__testmultiplegenomes.RAST.CDS.82

147. Lysophospholipase L2 (2-acylglycerophosphoglycerol, n-C14:1)
   2-Acyl-sn-glycero-3-phosphoglycerol (n-C14:1) + H2O => Glycerophosphoglycerol + H+ + tetradecenoate (n-C14:1)  (cytosol)
   Genes: (Vibrio_splendidus_S43_bc38__testmultiplegenomes.RAST.CDS.3894 or Vibrio_splendidus_S43_bc38__testmultiplegenomes.RAST.CDS.1848) or Vibrio_splendidus_S43_bc38__testmultiplegenomes.RAST.CDS.82

148. Lysophospholipase L2 (2-acylglycerophosphoglycerol, n-C16:0)
   2-Acyl-sn-glycero-3-phosphoglycerol (n-C16:0) + H2O => Glycerophosphoglycerol + H+ + Hexadecanoate (n-C16:0)  (cytosol)
   Genes: (Vibrio_splendidus_S43_bc38__testmultiplegenomes.RAST.CDS.3894 or Vibrio_splendidus_S43_bc38__testmultiplegenomes.RAST.CDS.1848) or Vibrio_splendidus_S43_bc38__testmultiplegenomes.RAST.CDS.82

149. Lysophospholipase L2 (2-acylglycerophosphoglycerol, n-C16:1)
   2-Acyl-sn-glycero-3-phosphoglycerol (n-C16:1) + H2O => Glycerophosphoglycerol + H+ + Hexadecenoate (n-C16:1)  (cytosol)
   Genes: (Vibrio_splendidus_S43_bc38__testmultiplegenomes.RAST.CDS.3894 or Vibrio_splendidus_S43_bc38__testmultiplegenomes.RAST.CDS.1848) or Vibrio_splendidus_S43_bc38__testmultiplegenomes.RAST.CDS.82

150. Lysophospholipase L2 (2-acylglycerophosphoglycerol, n-C18:0)
   2-Acyl-sn-glycero-3-phosphoglycerol (n-C18:0) + H2O => Glycerophosphoglycerol + H+ + octadecanoate (n-C18:0)  (cytosol)
   Genes: (Vibrio_splendidus_S43_bc38__testmultiplegenomes.RAST.CDS.1848 or Vibrio_splendidus_S43_bc38__testmultiplegenomes.RAST.CDS.3894) or Vibrio_splendidus_S43_bc38__testmultiplegenomes.RAST.CDS.82

151. Lysophospholipase L2 (2-acylglycerophosphoglycerol, n-C18:1)
   2-Acyl-sn-glycero-3-phosphoglycerol (n-C18:1) + H2O => Glycerophosphoglycerol + H+ + octadecenoate (n-C18:1)  (cytosol)
   Genes: (Vibrio_splendidus_S43_bc38__testmultiplegenomes.RAST.CDS.3894 or Vibrio_splendidus_S43_bc38__testmultiplegenomes.RAST.CDS.1848) or Vibrio_splendidus_S43_bc38__testmultiplegenomes.RAST.CDS.82

152. Malonyl-ACP synthase
   Acetoacetyl-ACP + CO2 + CoA => Acetyl-CoA + H+ + Malonyl-[acyl-carrier protein]  (cytosol)
   Genes: Vibrio_splendidus_S43_bc38__testmultiplegenomes.RAST.CDS.3364 or Vibrio_splendidus_S43_bc38__testmultiplegenomes.RAST.CDS.1021

Subsystem: Glycerophospholipid metabolism